Organism: Allium sativum
Source: MapMan bin assignment (PLAZA 5.0)

Genes assigned to this bin (10):
Asa1G02420, Asa2G02963, Asa2G06116, Asa4G02729, Asa5G01717, Asa5G05840, Asa6G01896, Asa8G02941, Asa8G02954, Asa8G04278

MapMan bin: Solute transport > carrier-mediated transport > DMT superfamily > solute transporter (NIPA)
Identifier: 24.2.1.4
Parent bin: Solute transport > carrier-mediated transport > DMT superfamily
